Biotin biosynthesis in Sphingomonas oleivorans

Class: Cofactor biosynthesis. Proteins placed by automatic annotation (unreviewed entries).

Sub-pathway: biotin from 7,8-diaminononanoate
Step 2 of 2: biotin synthase (EC 2.8.1.6). Genes: bioB (CLG96_09985, A0A2T5FX72)
  (4R,5S)-dethiobiotin + (sulfur carrier)-SH + 2 reduced [2Fe-2S]-[ferredoxin] + 2 S-adenosyl-L-methionine = (sulfur carrier)-H + biotin + 2 5'-deoxyadenosine + 2 L-methionine + 2 oxidized [2Fe-2S]-[ferredoxin] [RHEA:22060]
